Terpenoid backbone biosynthesis in Leptotrichia goodfellowii F0264
Subsystem of AGORA2 Leptotrichia goodfellowii F0264, a genome-scale metabolic model of Leptotrichia goodfellowii F0264, version 2.01. It holds 9 reactions.
Reactions are grouped by the subsystem they have in other AGORA2 strains.

1. 1-deoxy-D-xylulose 5-phosphate synthase (DXPS), EC 4.1.3.37
   Glyceraldehyde 3-phosphate + H+ + Pyruvate -> CO2 + 1-deoxy-D-xylulose 5-phosphate  (cytoplasm)

2. 1-deoxy-D-xylulose reductoisomerase (DXPRIi), EC 1.1.1.267
   1-deoxy-D-xylulose 5-phosphate + H+ + NADPH -> 2-C-methyl-D-erythritol 4-phosphate + NADP+  (cytoplasm)

3. 2-C-methyl-D-erythritol 4-phosphate cytidylyltransferase (MEPCT), EC 2.7.7.60
   2-C-methyl-D-erythritol 4-phosphate + CTP + H+ -> 4-(cytidine 5-diphospho)-2-C-methyl-D-erythritol + Diphosphate  (cytoplasm)

4. 4-(cytidine 5-diphospho)-2-C-methyl-D-erythritol kinase (CDPMEK), EC 2.7.1.148
   4-(cytidine 5-diphospho)-2-C-methyl-D-erythritol + ATP -> 2-phospho-4-(cytidine 5-diphospho)-2-C-methyl-D-erythritol + ADP + H+  (cytoplasm)

5. 2-C-methyl-D-erythritol 2,4-cyclodiphosphate synthase (MECDPS), EC 4.6.1.12
   2-phospho-4-(cytidine 5-diphospho)-2-C-methyl-D-erythritol -> 2-C-methyl-D-erythritol 2,4-cyclodiphosphate + CMP  (cytoplasm)

6. 2C-methyl-D-erythritol 2,4 cyclodiphosphate dehydratase (MECDPDH2), EC 1.17.7.1
   2-C-methyl-D-erythritol 2,4-cyclodiphosphate + NADH -> 1-hydroxy-2-methyl-2-(E)-butenyl 4-diphosphate + H2O + NAD+  (cytoplasm)

7. 1-hydroxy-2-methyl-2-(E)-butenyl 4-diphosphate reductase (dmpp) (DMPPS), EC 1.17.1.2
   1-hydroxy-2-methyl-2-(E)-butenyl 4-diphosphate + H+ + NADH -> Dimethylallyl diphosphate + H2O + NAD+  (cytoplasm)

8. prenyl transferase (PREN), EC 2.5.1.30
   Farnesyl diphosphate + 4 Isopentenyl diphosphate -> all-trans-Heptaprenyl diphosphate + 4 Diphosphate  (cytoplasm)

9. all-trans-Heptaprenyltransferase (HETT), EC 2.5.1.90
   all-trans-Heptaprenyl diphosphate + Isopentenyl diphosphate -> all-trans-Octaprenyl diphosphate + Diphosphate  (cytoplasm)